# Selenocompound metabolism - Pelagerythrobacter marinus
KEGG pathway pmas00450
Organism: Pelagerythrobacter marinus (Prokaryotes > Bacteria > Alphaproteobacteria > Pelagerythrobacter)
Derived from the reference map by orthology, which does not show that the pathway is active here.
Only part of this genome's gene assignments is listed here.
Class: Metabolism > Metabolism of other amino acids

[Reactions]
L-Selenocysteine => L-Alanine + Hydrogen selenide. L-Selenocysteine + Reduced acceptor <=> Hydrogen selenide + L-Alanine + Acceptor (R03599, EC 4.4.1.16). Catalysed by cysteine desulfurase / selenocysteine lyase: NCF86_13040.
Selenate => Adenylyl selenate. ATP + Selenate <=> Diphosphate + Adenylyl selenate (R04929, EC 2.7.7.4). Catalysed by bifunctional enzyme CysN/CysC: cysN (NCF86_12300); sulfate adenylyltransferase subunit 2: cysD (NCF86_12295).
Se-Methyl-L-selenocysteine => Methaneselenol. Se-Methyl-L-selenocysteine + H2O <=> Pyruvate + Ammonia + Methaneselenol (R09366, EC 4.4.1.1). Catalysed by cystathionine gamma-lyase: NCF86_16355.
L-Selenocystathionine => Selenohomocysteine. L-Selenocystathionine + H2O <=> Selenohomocysteine + Ammonia + Pyruvate (R04941, EC 4.4.1.13). Catalysed by cysteine-S-conjugate beta-lyase: metC (NCF86_02350), metC (NCF86_16285).
Selenohomocysteine => L-Selenomethionine. Selenohomocysteine + 5-Methyltetrahydropteroyltri-L-glutamate <=> L-Selenomethionine + Tetrahydropteroyltri-L-glutamate (R09365, EC 2.1.1.13, 2.1.1.14). Catalysed by 5-methyltetrahydrofolate--homocysteine methyltransferase: NCF86_14215, metH (NCF86_14225); 5-methyltetrahydropteroyltriglutamate--homocysteine methyltransferase: metE (NCF86_03865).
L-Selenomethionine => Methaneselenol. L-Selenomethionine + H2O <=> Methaneselenol + Ammonia + 2-Oxobutanoate (R04770, EC 4.4.1.1, 4.4.1.11). Catalysed by cystathionine gamma-lyase: NCF86_16355; methionine-gamma-lyase: NCF86_09515.
L-Selenomethionine => Selenomethionyl-tRNA(Met). ATP + L-Selenomethionine + tRNA(Met) <=> AMP + Diphosphate + Selenomethionyl-tRNA(Met) (R04773, EC 6.1.1.10). Catalysed by methionyl-tRNA synthetase: metG (NCF86_05680).
Selenite => Hydrogen selenide. Hydrogen selenide + 3 NADP+ + 3 H2O <=> Selenite + 3 NADPH + 5 H+ (R03596, EC 1.8.1.9). Catalysed by thioredoxin reductase (NADPH): trxB (NCF86_04820), NCF86_06780.
Methylselenic acid => Methaneselenol. 2 NADPH + 2 H+ + Methylselenic acid <=> 2 NADP+ + 2 H2O + Methaneselenol (R09372, EC 1.8.1.9). Catalysed by thioredoxin reductase (NADPH): trxB, NCF86_06780.
